Organism: Streptomyces atratus. Proteins placed by automatic annotation (unreviewed entries).

Sub-pathway: alpha-ribazole from 5,6-dimethylbenzimidazole
Step 1 of 2: nicotinate-nucleotide--dimethylbenzimidazole phosphoribosyltransferase (EC 2.4.2.21). Genes: SAMN02787144_1001391 (A0A1K1U4D4), cobT (SAMN02787144_1003302, A0A1K1XGE7)
  5,6-dimethylbenzimidazole + nicotinate beta-D-ribonucleotide = alpha-ribazole 5'-phosphate + nicotinate + H(+) [RHEA:11196]

Pathway: alpha-ribazole biosynthesis (nucleoside biosynthesis) in Streptomyces atratus.
